MapMan bin: Secondary metabolism > terpenoids > mevalonate pathway > isopentenyl diphosphate isomerase
Species: Coffea canephora
Database: MapMan bin assignment (PLAZA 5.0)
Identifier: 9.1.1.7
Parent bin: Secondary metabolism > terpenoids > mevalonate pathway

Genes assigned to this bin (1):
- Cc09_g03670
